Pathway: Carbon fixation pathways in prokaryotes - Amycolatopsis mediterranei S699
KEGG pathway amn00720
Organism: Amycolatopsis mediterranei S699 (Prokaryotes > Bacteria > Actinomycetota > Amycolatopsis)
The steps and any description are KEGG's general ones. This genome's genes are matched to them by orthology.
Class: Metabolism > Energy metabolism

Reductive citrate cycle (Arnon-Buchanan cycle) (module M00173, partly present)
Step 1: Acetyl-CoA => Pyruvate. 2 Reduced ferredoxin + Acetyl-CoA + CO2 + 2 H+ <=> 2 Oxidized ferredoxin + Pyruvate + CoA (R01196, EC 1.2.7.11). Catalysed by 2-oxoglutarate/2-oxoacid ferredoxin oxidoreductase subunit alpha: RAM_02775; 2-oxoglutarate/2-oxoacid ferredoxin oxidoreductase subunit beta: RAM_02770.
Step 2: Pyruvate => Phosphoenolpyruvate. Reaction R00199 or R00206. No gene is listed for this step.
Step 3: Phosphoenolpyruvate => Oxaloacetate. Reaction R00345. No gene is listed for this step.
* Alternative to steps 2-3: Pyruvate => Oxaloacetate. ATP + Pyruvate + HCO3- <=> ADP + Orthophosphate + Oxaloacetate (R00344, EC 6.4.1.1). Catalysed by pyruvate carboxylase: RAM_08940.
Step 4: Oxaloacetate => (S)-Malate. (S)-Malate + NAD+ <=> Oxaloacetate + NADH + H+ (R00342, EC 1.1.1.37). Catalysed by malate dehydrogenase: RAM_23625.
Step 5: (S)-Malate <=> Fumarate. (S)-Malate <=> Fumarate + H2O (R01082, EC 4.2.1.2). Catalysed by fumarate hydratase, class I: RAM_13045; fumarate hydratase subunit alpha: RAM_37385; fumarate hydratase subunit beta: RAM_37390; fumarate hydratase, class II: fumC (RAM_41425).
Step 6: Fumarate <=> Succinate. Quinone + Succinate <=> Hydroquinone + Fumarate (R02164, EC 1.3.5.1). Catalysed by succinate dehydrogenase flavoprotein subunit: sdhA (RAM_04340), sdhA (RAM_11965), sdhA (RAM_16370); succinate dehydrogenase iron-sulfur subunit: RAM_04335, RAM_11970, RAM_16375; succinate dehydrogenase cytochrome b subunit: RAM_04350, RAM_16365; succinate dehydrogenase membrane anchor subunit: RAM_04345.
Step 7: Succinate => Succinyl-CoA. ATP + Succinate + CoA <=> ADP + Orthophosphate + Succinyl-CoA (R00405, EC 6.2.1.5). Catalysed by succinyl-CoA synthetase alpha subunit: RAM_04105, RAM_23265; succinyl-CoA synthetase beta subunit: sucC (RAM_04100), sucC (RAM_23270).
Step 8: Succinyl-CoA => 2-Oxoglutarate. 2 Reduced ferredoxin + Succinyl-CoA + CO2 + 2 H+ <=> 2 Oxidized ferredoxin + 2-Oxoglutarate + CoA (R01197, EC 1.2.7.11, 1.2.7.3). Catalysed by 2-oxoglutarate/2-oxoacid ferredoxin oxidoreductase subunit alpha: RAM_02775; 2-oxoglutarate/2-oxoacid ferredoxin oxidoreductase subunit beta: RAM_02770.
Step 9: 2-Oxoglutarate => Isocitrate. Isocitrate + NADP+ <=> 2-Oxoglutarate + CO2 + NADPH + H+ (R00267, EC 1.1.1.42). Catalysed by isocitrate dehydrogenase: RAM_04255.
Step 10: Isocitrate => cis-Aconitate. Isocitrate <=> cis-Aconitate + H2O (R01900, EC 4.2.1.3). Catalysed by aconitate hydratase A / 2-methylisocitrate dehydratase: RAM_25225.
Step 11: cis-Aconitate => Citrate. Citrate <=> cis-Aconitate + H2O (R01325, EC 4.2.1.3). Catalysed by aconitate hydratase A / 2-methylisocitrate dehydratase: RAM_25225.
Step 12: Citrate => (3S)-Citryl-CoA. Reaction R01322. No gene is listed for this step.
Step 13: (3S)-Citryl-CoA => Oxaloacetate + Acetyl-CoA. Reaction R00354. No gene is listed for this step.

Further reactions
* (S)-Methylmalonyl-CoA => (R)-Methylmalonyl-CoA. (R)-Methylmalonyl-CoA <=> (S)-Methylmalonyl-CoA (R02765, EC 5.1.99.1). Catalysed by methylmalonyl-CoA/ethylmalonyl-CoA epimerase: RAM_08010.
* (R)-Methylmalonyl-CoA <=> Succinyl-CoA (R00833, EC 5.4.99.2). Catalysed by methylmalonyl-CoA mutase: RAM_04655, RAM_04660.
* L-Malyl-CoA <=> Acetyl-CoA + Glyoxylate (R00473, EC 4.1.3.24). Catalysed by malyl-CoA/(S)-citramalyl-CoA lyase: RAM_00395.
* Propanoyl-CoA => L-erythro-3-Methylmalyl-CoA. Propanoyl-CoA + Glyoxylate <=> L-erythro-3-Methylmalyl-CoA (R00934, EC 4.1.3.24). Catalysed by malyl-CoA/(S)-citramalyl-CoA lyase: RAM_00395.
* (3S)-Citramalyl-CoA <=> Acetyl-CoA + Pyruvate (R00237, EC 4.1.3.25). Catalysed by malyl-CoA/(S)-citramalyl-CoA lyase: RAM_00395.
* Acetoacetyl-CoA => Acetyl-CoA. 2 Acetyl-CoA <=> CoA + Acetoacetyl-CoA (R00238, EC 2.3.1.9). Catalysed by acetyl-CoA C-acetyltransferase: RAM_08015, RAM_12985, RAM_35680, RAM_36985, RAM_40565, RAM_41655, RAM_47360.
* 10-Formyltetrahydrofolate => 5,10-Methenyltetrahydrofolate. 5,10-Methenyltetrahydrofolate + H2O <=> 10-Formyltetrahydrofolate + H+ (R01655, EC 3.5.4.9). Catalysed by methylenetetrahydrofolate dehydrogenase (NADP+) / methenyltetrahydrofolate cyclohydrolase: RAM_04185.
* 5,10-Methenyltetrahydrofolate => 5,10-Methylenetetrahydrofolate. 5,10-Methylenetetrahydrofolate + NADP+ <=> 5,10-Methenyltetrahydrofolate + NADPH (R01220, EC 1.5.1.5). Catalysed by methylenetetrahydrofolate dehydrogenase (NADP+) / methenyltetrahydrofolate cyclohydrolase: RAM_04185.
* 5,10-Methylenetetrahydrofolate => 5-Methyltetrahydrofolate. 5-Methyltetrahydrofolate + NAD+ <=> 5,10-Methylenetetrahydrofolate + NADH + H+ (R07168, EC 1.5.1.54). Catalysed by methylenetetrahydrofolate reductase (NADH): RAM_11840.
* Acetyl phosphate <=> Acetate. ATP + Acetate <=> ADP + Acetyl phosphate (R00315, EC 2.7.2.1). Catalysed by acetate kinase: RAM_27880, RAM_33725.
* Acetate => Acetyl-CoA. ATP + Acetate + CoA <=> AMP + Diphosphate + Acetyl-CoA (R00235, EC 6.2.1.1). Catalysed by acetyl-CoA synthetase: RAM_25435, RAM_27210, RAM_45240.
